# Tryptophan metabolism - Cucumis sativus (cucumber)
KEGG pathway csv00380
Organism: Cucumis sativus (cucumber) (Eukaryotes > Plants > Eudicots > Cucumber family)
Genes are placed on KEGG's reference pathway by orthology. The organism may not use every step.
Class: Metabolism > Amino acid metabolism

Melatonin biosynthesis, plants, tryptophan => serotonin => melatonin (module M00936, partly present):
1) L-Tryptophan => Tryptamine. L-Tryptophan <=> Tryptamine + CO2 (R00685, EC 4.1.1.105, 4.1.1.28). Catalysed by aromatic-L-amino-acid/L-tryptophan decarboxylase: 101205061, 101207888.
2) Tryptamine => Serotonin. Reaction R12659. No gene is listed for this step.
3) Serotonin => N-Acetylserotonin. Acetyl-CoA + Serotonin <=> CoA + N-Acetylserotonin (R02911, EC 2.3.1.87). Catalysed by aralkylamine N-acetyltransferase: 101204410, 101208854.
4) N-Acetylserotonin => Melatonin. S-Adenosyl-L-methionine + N-Acetylserotonin <=> S-Adenosyl-L-homocysteine + Melatonin (R03130, EC 2.1.1.4). Catalysed by caffeic acid 3-O-methyltransferase / acetylserotonin O-methyltransferase / flavone 3'-O-methyltransferase: 101204109, 101205290, 101214675, 101214916; acetylserotonin O-methyltransferase, plant: 101218114, 101222557, 101222999.

Further reactions:
  5-Hydroxy-L-tryptophan => Serotonin. 5-Hydroxy-L-tryptophan <=> Serotonin + CO2 (R02701, EC 4.1.1.28). Catalysed by aromatic-L-amino-acid/L-tryptophan decarboxylase: 101205061, 101207888.
  3-Hydroxyanthranilate => Cinnavalininate. 2 3-Hydroxyanthranilate + 4 Oxygen <=> Cinnavalininate + 2 Superoxide + 2 Hydrogen peroxide + 2 H+ (R02670, EC 1.11.1.6). Catalysed by catalase: 101202931, 101216662, 105435392.
  Indole-3-acetaldehyde => Indole-3-acetate. Indole-3-acetaldehyde + NAD+ + H2O <=> Indole-3-acetate + NADH + H+ (R02678, EC 1.2.1.3). Catalysed by aldehyde dehydrogenase (NAD+): 101202756, 101205263, 101209430, 101209796, 101219329, 101219569, 101221321; aldehyde dehydrogenase family 7 member A1: 101205436.
  Indolepyruvate => Indole-3-acetate. Indolepyruvate + NADPH + H+ + Oxygen <=> Indole-3-acetate + NADP+ + H2O + CO2 (R10181, EC 1.14.13.168). Catalysed by indole-3-pyruvate monooxygenase: 101203521, 101203912, 101203913, 101208872, 101219985, 101221268, 101221527, 101222184, 101222503, 105434854.
  Indolepyruvate => L-Tryptophan. L-Methionine + Indolepyruvate <=> 4-Methylthio-2-oxobutanoic acid + L-Tryptophan (R12055, EC 2.6.1.-). Catalysed by aromatic aminotransferase: 101221824.
  (Indol-3-yl)acetamide => Indole-3-acetate. (Indol-3-yl)acetamide + H2O <=> Indole-3-acetate + Ammonia (R03096, EC 3.5.1.4). Catalysed by amidase: 101204792, 101205119, 101205749, 101209171, 101209418, 101214819, 101215057.
  L-Tryptophan => Indolepyruvate. L-Tryptophan + Pyruvate <=> Indolepyruvate + L-Alanine (R10180, EC 2.6.1.99). Catalysed by L-tryptophan---pyruvate aminotransferase: 101204502, 101206126, 101206363.
  2-Oxoadipate => Glutaryl-CoA. 2-Oxoadipate + CoA + NAD+ <=> Glutaryl-CoA + CO2 + NADH + H+ (R01933, EC 1.2.1.-). Catalysed by dihydrolipoyl dehydrogenase: 101207718, 101209306, 101222823; 2-oxoglutarate dehydrogenase E2 component (dihydrolipoamide succinyltransferase): 101204042.
  Crotonoyl-CoA => (S)-3-Hydroxybutanoyl-CoA. (S)-3-Hydroxybutanoyl-CoA <=> Crotonoyl-CoA + H2O (R03026, EC 4.2.1.17). Catalysed by enoyl-CoA hydratase: 101221248.
  Acetoacetyl-CoA => Acetyl-CoA. 2 Acetyl-CoA <=> CoA + Acetoacetyl-CoA (R00238, EC 2.3.1.9). Catalysed by acetyl-CoA C-acetyltransferase: 101212707, 101214645.
  5-Hydroxykynurenine => 5-Hydroxykynurenamine. 5-Hydroxykynurenamine + CO2 <=> 5-Hydroxykynurenine (R04909, EC 4.1.1.28). Catalysed by aromatic-L-amino-acid/L-tryptophan decarboxylase: 101205061, 101207888.
  5-Hydroxyindoleacetaldehyde => 5-Hydroxyindoleacetate. 5-Hydroxyindoleacetaldehyde + NAD+ + H2O <=> 5-Hydroxyindoleacetate + H+ + NADH (R04903, EC 1.2.1.3). Catalysed by aldehyde dehydrogenase (NAD+): 101202756, 101205263, 101209430, 101209796, 101219329, 101219569, 101221321; aldehyde dehydrogenase family 7 member A1: 101205436.
